A6JU67
Organism: Rattus norvegicus (translated from human by orthology)
Identifier: A6JU67

Regulation collected from pathway and interaction resources:
1. Esr1 activates A6JU67 [SPIKE; PMID 14605097]
2. Esr1 regulates transcription of A6JU67 [HTRIdb, PAZAR, ReMap, DoRothEA confidence B; PMID 18414489]